Monobactam biosynthesis - Gaopeijia maritima
KEGG pathway gmt00261
Organism: Gaopeijia maritima (Prokaryotes > Bacteria > Gemmatimonadota > Gaopeijia)
Projected from a reference pathway through KEGG orthologs, so not all of it need apply to this organism.
Only part of this genome's gene assignments is listed here.
Class: Metabolism > Biosynthesis of other secondary metabolites

Monobactams are beta-lactam antibiotics containing a monocyclic beta-lactam nucleus, which is structurally different from penicillin and cephalosporin core structures with another fused ring. This diagram shows biosynthesis of nocardicin A, a naturally occurring monobactam, via the pentapeptide formed by condensation of L-4-hydroxyphenylglycine (L-pHPG), L-arginine and L-serine. Other naturally occurring monobactams are also shown but the biosynthetic pathway is not yet fully characterized. Sulfazecin and other 3-aminomonobactamic acid derivatives are derived from serine or threonine, and tabtoxinine-beta-lactam is a phytotoxin. Aztreonam, a synthetic monobactam originally isolated as SQ 26,180 from Chromobacterium violaceum, is the first clinically used monobactam.

## Reactions
* L-Aspartate => 4-Phospho-L-aspartate. ATP + L-Aspartate <=> ADP + 4-Phospho-L-aspartate (R00480, EC 2.7.2.4). Catalysed by bifunctional aspartokinase / homoserine dehydrogenase 1: thrA (V3331_12075).
* Sulfate => Adenylyl sulfate. ATP + Sulfate <=> Diphosphate + Adenylyl sulfate (R00529, EC 2.7.7.4). Catalysed by bifunctional enzyme CysN/CysC: cysC (V3331_15615); sulfate adenylyltransferase subunit 2: cysD (V3331_15620).
* (2S,4S)-4-Hydroxy-2,3,4,5-tetrahydrodipicolinate => 2,3,4,5-Tetrahydrodipicolinate. 2,3,4,5-Tetrahydrodipicolinate + NAD+ + H2O <=> (2S,4S)-4-Hydroxy-2,3,4,5-tetrahydrodipicolinate + NADH + H+ (R04198, EC 1.17.1.8). Catalysed by 4-hydroxy-tetrahydrodipicolinate reductase: dapB (V3331_00900).
* (2S,4S)-4-Hydroxy-2,3,4,5-tetrahydrodipicolinate => 2,3,4,5-Tetrahydrodipicolinate. 2,3,4,5-Tetrahydrodipicolinate + NADP+ + H2O <=> (2S,4S)-4-Hydroxy-2,3,4,5-tetrahydrodipicolinate + NADPH + H+ (R04199, EC 1.17.1.8). Catalysed by 4-hydroxy-tetrahydrodipicolinate reductase: dapB.

## Other genes on the map
* asd (V3331_00910): aspartate-semialdehyde dehydrogenase [K00133; EC 1.2.1.11]
